Organism: Homo sapiens

Components:
1. VWC2L (von Willebrand factor C domain-containing protein 2-like, UniProt B2RUY7)
2. LYZL6 (Lysozyme-like protein 6, UniProt O75951)
3. HAAO (3-hydroxyanthranilate 3,4-dioxygenase, UniProt P46952)
4. GCLC (Glutamate--cysteine ligase catalytic subunit, UniProt P48506)
5. MTAP (S-methyl-5'-thioadenosine phosphorylase, UniProt Q13126)
6. TYW3 (tRNA wybutosine-synthesizing protein 3 homolog, UniProt Q6IPR3)
7. MTURN (Maturin, UniProt Q8N3F0)
8. DAZAP1 (DAZ-associated protein 1, UniProt Q96EP5)

hu.MAP: huMAP3_11687.1
Evidence: machine learning method evidence used in automatic assertion (ECO:0008004)

Complex: Predicted complex DAZAP1-GCLC-HAAO-LYZL6 and others
Complex Portal accession: CPX-23199